Protein biosynthesis > mRNA quality control > NMD Nonsense-Mediated Decay > SMG1C protein kinase complex
Cardamine hirsuta, MapMan bin assignment (PLAZA 5.0)

Identifier: 17.3.2.2
Parent bin: Protein biosynthesis > mRNA quality control > NMD Nonsense-Mediated Decay
Child terms with annotated genes: Protein biosynthesis > mRNA quality control > NMD Nonsense-Mediated Decay > SMG1C protein kinase complex > kinase component SMG1 (1); Protein biosynthesis > mRNA quality control > NMD Nonsense-Mediated Decay > SMG1C protein kinase complex > component SMG8 (1); Protein biosynthesis > mRNA quality control > NMD Nonsense-Mediated Decay > SMG1C protein kinase complex > component SMG9 (1)

Protein biosynthesis > mRNA quality control > NMD Nonsense-Mediated Decay > SMG1C protein kinase complex > kinase component SMG1 (1):
CARHR106270

Protein biosynthesis > mRNA quality control > NMD Nonsense-Mediated Decay > SMG1C protein kinase complex > component SMG8 (1):
CARHR121070

Protein biosynthesis > mRNA quality control > NMD Nonsense-Mediated Decay > SMG1C protein kinase complex > component SMG9 (1):
CARHR196200
